MapMan bin: RNA processing > organelle machinery > RNA modification > tRNA maturation > MnmA pathway
Species: Beta vulgaris subsp. vulgaris
Database: MapMan bin assignment (MapMan store resource 534)
Identifier: 16.6.2.1.1
Parent bin: RNA processing > organelle machinery > RNA modification > tRNA maturation
Child terms with annotated genes: RNA processing > organelle machinery > RNA modification > tRNA maturation > MnmA pathway > tRNA thiouridylase (1)

RNA processing > organelle machinery > RNA modification > tRNA maturation > MnmA pathway > tRNA thiouridylase (1):
bv4_072600_tpih
